EMBL GEMs Marinobacter antarcticus CGMCC 1 10835: Fatty acid activation
Organism: Marinobacter antarcticus CGMCC 1 10835
3 reactions and 5 genes.
The model file names no subsystems; reactions are grouped by the subsystem or pathway that their identifiers have in BiGG, VMH, KEGG or MetaCyc, so a group may be only a fragment of its pathway.

1. Fatty acid  CoA ligase  hexadecanoate (FACOAL160), EC 6.2.1.3
   ATP + CoA + Hexadecanoate (n-C16:0) -> AMP + Palmitoyl-CoA (n-C16:0CoA) + Diphosphate  (cytosol)
   Genes: WP_072794966.1 or WP_072796527.1 or WP_072798167.1 or WP_072799241.1 or WP_072799255.1

2. Fatty acid  CoA ligase  hexadecenoate (FACOAL161)
   ATP + CoA + Hexadecenoate (n-C16:1) -> AMP + Hexadecenoyl-CoA (n-C16:1CoA) + Diphosphate  (cytosol)
   Genes: WP_072794966.1 or WP_072799241.1 or WP_072799255.1

3. Fatty acid  CoA ligase  octadecenoate (FACOAL181)
   ATP + CoA + Octadecenoate (n-C18:1) -> AMP + Octadecenoyl-CoA (n-C18:1CoA) + Diphosphate  (cytosol)
   Genes: WP_072794966.1 or WP_072799241.1 or WP_072799255.1